Pentose phosphate pathway in Spirosoma terrae

Class: Carbohydrate degradation. Proteins placed by automatic annotation (unreviewed entries).

Sub-pathway: D-glyceraldehyde 3-phosphate and beta-D-fructose 6-phosphate from D-ribose 5-phosphate and D-xylulose 5-phosphate (non-oxidative stage)
Step 2 of 3: transaldolase (EC 2.2.1.2). Genes: tal (GK108_08615, A0A6L9L369), fsa (GK108_29565, A0A6L9LEZ2)
  D-sedoheptulose 7-phosphate + D-glyceraldehyde 3-phosphate = D-erythrose 4-phosphate + beta-D-fructose 6-phosphate [RHEA:17053]

Sub-pathway: D-ribulose 5-phosphate from D-glucose 6-phosphate (oxidative stage)
Step 1 of 3: glucose-6-phosphate dehydrogenase (NADP(+)) (EC 1.1.1.49); glucose-6-phosphate dehydrogenase [NAD(P)(+)] (EC 1.1.1.363). Genes: zwf (GK108_09735, A0A6L9L8R1)
  D-glucose 6-phosphate + NADP(+) = 6-phospho-D-glucono-1,5-lactone + NADPH + H(+) [RHEA:15841]
Step 2 of 3: 6-phosphogluconolactonase (EC 3.1.1.31). Genes: pgl (GK108_09740, A0A6L9L3X5)
  6-phospho-D-glucono-1,5-lactone + H2O = 6-phospho-D-gluconate + H(+) [RHEA:12556]
Step 3 of 3: phosphogluconate dehydrogenase (NADP(+)-dependent, decarboxylating) (EC 1.1.1.44). Genes: gnd (GK108_27705, A0A6L9LHM3)
  6-phospho-D-gluconate + NADP(+) = D-ribulose 5-phosphate + CO2 + NADPH [RHEA:10116]
